One subsystem of AGORA2 Bacteroides salanitronis DSM 18170, a genome-scale metabolic model of Bacteroides salanitronis DSM 18170, version 2.01: 5 reactions and 4 genes.

reaction | equation | compartment | EC | gene rule | PMID
Acetylornithine deacetylase, reversible | N(2)-acetyl-L-ornithine + H2O ⇌ Acetate + Ornithine | cytosol | 3.5.1.14, 3.5.1.16 | BACSA_RS10260 | -
ornithine carbamoyltransferase | Carbamoyl phosphate + Ornithine ⇌ L-citrulline + H+ + phosphate | cytosol | 2.1.3.3 | BACSA_RS07245 | -
N-acetyl-g-glutamyl-phosphate reductase | 2-acetamido-5-oxopentanoate + NADP+ + phosphate ⇌ N-acetyl-L-gamma-glutamyl phosphate(3-) + H+ + NADPH | cytosol | 1.2.1.38 | BACSA_RS14330 | -
Arginase | L-arginine + H2O → Ornithine + Urea | cytosol | 3.5.3.1 | BACSA_RS09820 | -
L-Glutamate 5-Semialdehyde Dehydratase (Spontaneous) | L-Glutamate 5-semialdehyde → 1-Pyrroline-5-carboxylate + H2O + H+ | cytosol | - | - | -

Subsystem: Urea cycle